L-asparagine biosynthesis in Papilio xuthus

Class: Amino-acid biosynthesis. Proteins placed by automatic annotation (unreviewed entries).

Sub-pathway: L-asparagine from L-aspartate (L-Gln route)
Step 1 of 1: asparagine synthase (glutamine-hydrolyzing) (EC 6.3.5.4). Genes: RR46_13195 (A0A194PSC8)
  L-aspartate + L-glutamine + ATP + H2O = L-asparagine + L-glutamate + AMP + diphosphate + H(+) [RHEA:12228]
